Lipid metabolism > glycerolipid metabolism > glycerolipid degradation > phospholipase activities > phospholipase D activities > phospholipase D (PLD-alpha)
Lotus japonicus, MapMan bin assignment (MapMan store resource 543)

Identifier: 5.2.10.2.4.1
Parent bin: Lipid metabolism > glycerolipid metabolism > glycerolipid degradation > phospholipase activities > phospholipase D activities

Genes assigned to this bin (3):
- lotjagi3g1v0357200
- lotjagi1g1v0384000
- lotjagi3g1v0009200
